One subsystem of AGORA2 Blautia producta ERR2221380, a genome-scale metabolic model of Blautia producta ERR2221380, version 2.01: 12 reactions and 17 genes.

1. Citrate Lyase, EC 4.1.3.6
   Citrate → Acetate + Oxaloacetate  (cytosol)
   Genes: ERR2221380.contigs.RAST.CDS.4191 or ERR2221380.contigs.RAST.CDS.4190 or ERR2221380.contigs.RAST.CDS.4192

2. Malate Dehydrogenase, EC 1.1.1.299, 1.1.1.37
   L-malate + NAD+ ⇌ H+ + NADH + Oxaloacetate  (cytosol)

3. Oxaloacetate synthase, reversible, EC 2.3.3.1, 2.3.3.3, 4.1.3.7
   Citrate + CoA + H+ ⇌ Acetyl-CoA + H2O + Oxaloacetate  (cytosol)
   Genes: ERR2221380.contigs.RAST.CDS.2523

4. phosphoenolpyruvate carboxykinase, EC 4.1.1.49
   ATP + Oxaloacetate ⇌ ADP + CO2 + Phosphoenolpyruvate  (cytosol)
   Genes: ERR2221380.contigs.RAST.CDS.5322

5. 2-oxoglutarate synthase (rev), EC 1.2.7.3
   CO2 + Reduced ferredoxin + Succinyl-CoA ⇌ 2-Oxoglutarate + CoA + Oxidized ferredoxin + H+  (cytosol)
   Genes: (ERR2221380.contigs.RAST.CDS.1391 or ERR2221380.contigs.RAST.CDS.1686 or ERR2221380.contigs.RAST.CDS.5168) or (ERR2221380.contigs.RAST.CDS.5170 or ERR2221380.contigs.RAST.CDS.1684) or (ERR2221380.contigs.RAST.CDS.5169 or ERR2221380.contigs.RAST.CDS.1390 or ERR2221380.contigs.RAST.CDS.1685)

6. succinate dehyrdogenase, EC 1.3.99.1
   FADH2 + Ubiquinone-8 ⇌ FAD + Ubiquinol-8  (cytosol)

7. fumarate reductase, EC 1.3.99.1
   Fumarate + Menaquinol 8 → Menaquinone 8 + Succinate  (cytosol)

8. succinate dehydrogenase, EC 1.3.5.2
   FAD + Succinate ⇌ FADH2 + Fumarate  (cytosol)

9. fumarate reductase, EC 1.3.99.1
   2-Demethylmenaquinol 8 + Fumarate → 2-Demethylmenaquinone 8 + Succinate  (cytosol)

10. succinate dehydrogenase (irreversible), EC 1.3.5.2
   Ubiquinone-8 + Succinate → Fumarate + Ubiquinol-8  (cytosol)

11. fumarate reductase, EC 1.3.99.1
   Fumarate + Ubiquinol-8 → Ubiquinone-8 + Succinate  (cytosol)

12. Fumarase, EC 4.2.1.2
   Fumarate + H2O ⇌ L-malate  (cytosol)
   Genes: ERR2221380.contigs.RAST.CDS.2386 or ERR2221380.contigs.RAST.CDS.2385 or ERR2221380.contigs.RAST.CDS.4183 or ERR2221380.contigs.RAST.CDS.4184

Subsystem: Citric acid cycle